Vitamin E biosynthesis

Organism: Arachis duranensis
Source: Plant Reactome R-ADU-1119287; GO: vitamin E biosynthetic process (GO:0010189)

Inferred computationally, by protein orthology, from the curated rice pathway; names of forms and residue numbers follow that pathway's proteins.

Part of: Cofactor biosyntheses

Steps in order:

Step 1. Conversion of HPP to HGTA
Equation: HPP + O2 → CO2 + HGTA
Compartment: cytosol
Catalyst: Aradu.FXP12, 4-hydroxyphenylpyruvate dioxygenase activity (EC 1.13.11.27)
Where:
  HPP = 3-(4-hydroxyphenyl)pyruvate
  HGTA = homogentisate
Follows, from another pathway: Tyrosine aminotransferase (in tyrosine degradation I)
Leads to: step 2
Leads on, in another pathway, to: Homogentisate 1,2-dioxygenase (in tyrosine degradation I)

Step 2. Conversion of HGTA to MPBQ
Equation: HGTA [chloroplast stroma] + phytyl-PP [chloroplast stroma] → 2-methyl-6-phytyl-1,4-benzoquinone [chloroplast stroma] + CO2 [chloroplast] + PPi [chloroplast]
Catalyst: Aradu.XR1NY [chloroplast inner membrane], homogentisate phytyltransferase activity (EC 2.5.1.115)
Where:
  phytyl-PP = (E)-3,7,11,15-tetramethylhexadec-2-en-1-yl diphosphate
  2-methyl-6-phytyl-1,4-benzoquinone = (R,R)-2-methyl-6-phytylhydroquinone
Leads to: step 3, step 6

Step 3. Conversion of MPBQ to DMPBQ
Equation: 2-methyl-6-phytyl-1,4-benzoquinone + AdoMet → 2,3-dimethyl-6-phytyl-1,4-benzoquinone + AdoHcy
Compartment: chloroplast stroma
Catalyst: Aradu.44CZN [chloroplast inner membrane], methyltransferase activity (EC 2.1.1)
Where:
  AdoMet = S-adenosyl-L-methionine zwitterion
  2,3-dimethyl-6-phytyl-1,4-benzoquinone = (R,R)-2,3-dimethyl-6-phytylhydroquinone
  AdoHcy = S-adenosyl-L-homocysteine zwitterion
Leads to: step 4

Step 4. Conversion of DMPBQ to gamma-tocopherol
Equation: 2,3-dimethyl-6-phytyl-1,4-benzoquinone → gamma-tocopherol
Compartment: chloroplast stroma
Leads to: step 5

Step 5. Conversion of gamma-tocopherol to alpha-tocopherol
Equation: AdoMet + gamma-tocopherol → AdoHcy + alpha-tocopherol
Compartment: chloroplast stroma
Where:
  alpha-tocopherol = (R,R,R)-alpha-tocopherol

Step 6. Conversion of MPBQ to delta-tocopherol
Equation: 2-methyl-6-phytyl-1,4-benzoquinone → delta-tocopherol
Compartment: chloroplast stroma
Catalyst: Aradu.HK1JB, tocopherol cyclase activity (EC 5.5.1.24)
Leads to: step 7

Step 7. Conversion of delta-tocopherol to beta-tocopherol
Equation: delta-tocopherol + AdoMet → beta-tocopherol + AdoHcy
Compartment: chloroplast stroma
Catalyst: Homologues of delta-tocopherol methyltransferase, tocopherol C-methyltransferase activity (EC 2.1.1.95)
Where:
  Homologues of delta-tocopherol methyltransferase = any of Aradu.6UD07, Aradu.R479P

Members (6): Aradu.44CZN, Aradu.6UD07, Aradu.FXP12, Aradu.HK1JB, Aradu.R479P, Aradu.XR1NY